A KEGG organism pathway
Organism: Martelella mediterranea (Prokaryotes > Bacteria > Alphaproteobacteria > Martelella)
The steps and any description are KEGG's general ones. This genome's genes are matched to them by orthology.

Reactions:
* Formamide => Ammonia. Formamide + H2O <=> Formate + Ammonia (R00524, EC 3.5.1.49). Catalysed by formamidase: fmdA_2 (Mame_00490).
* alpha-Aminopropiononitrile => Alanine. alpha-Aminopropiononitrile + 2 H2O <=> Alanine + Ammonia (R03542, EC 3.5.5.1). Catalysed by nitrilase: Mame_01813.
* gamma-Amino-gamma-cyanobutanoate => Glutamate. gamma-Amino-gamma-cyanobutanoate + 2 H2O <=> Glutamate + Ammonia (R01887, EC 3.5.5.1). Catalysed by nitrilase: Mame_01813.
* L-Asparagine => L-Aspartate. L-Asparagine + H2O <=> L-Aspartate + Ammonia (R00485, EC 3.5.1.1). Catalysed by L-asparaginase: ansA (Mame_03678); L-asparaginase / beta-aspartyl-peptidase: iaaA (Mame_01620).
* 3-Cyano-L-alanine => gamma-Glutamyl-beta-cyanoalanine. 3-Cyano-L-alanine + L-Glutamate <=> gamma-Glutamyl-beta-cyanoalanine + H2O (R03970, EC 2.3.2.2). Catalysed by gamma-glutamyltranspeptidase / glutathione hydrolase: ywrD_2 (Mame_03155), ggt (Mame_03606), ywrD_3 (Mame_04397).
* 3-Aminopropiononitrile => gamma-Glutamyl-beta-aminopropiononitrile. 3-Aminopropiononitrile + L-Glutamate <=> gamma-Glutamyl-beta-aminopropiononitrile + H2O (R03971, EC 2.3.2.2). Catalysed by gamma-glutamyltranspeptidase / glutathione hydrolase: ywrD_2, ggt, ywrD_3.
* Dhurrin => (S)-4-Hydroxymandelonitrile. Dhurrin + H2O <=> (S)-4-Hydroxymandelonitrile + beta-D-Glucose (R10035, EC 3.2.1.21). Catalysed by beta-glucosidase: bglB_1 (Mame_00170), bglB_2 (Mame_00220); beta-glucosidase: bglA (Mame_00920).
* Glycine <=> L-Serine. 5,10-Methylenetetrahydrofolate + Glycine + H2O <=> Tetrahydrofolate + L-Serine (R00945, EC 2.1.2.1). Catalysed by glycine hydroxymethyltransferase: glyA1 (Mame_03609).
* Prunasin => Mandelonitrile. Prunasin + H2O <=> Mandelonitrile + D-Glucose (R02558, EC 3.2.1.21). Catalysed by beta-glucosidase: bglB_1, bglB_2; beta-glucosidase: bglA.
* Amygdalin => Prunasin. Prunasin + D-Glucose <=> Amygdalin + H2O (R02985, EC 3.2.1.21). Catalysed by beta-glucosidase: bglB_1, bglB_2; beta-glucosidase: bglA.
* Lotaustralin => (2R)-2-Hydroxy-2-methylbutanenitrile. Lotaustralin + H2O <=> (2R)-2-Hydroxy-2-methylbutanenitrile + beta-D-Glucose (R10039, EC 3.2.1.21). Catalysed by beta-glucosidase: bglB_1, bglB_2; beta-glucosidase: bglA.
* Linamarin => Acetone cyanohydrin. Linamarin + H2O <=> Acetone cyanohydrin + beta-D-Glucose (R10040, EC 3.2.1.21). Catalysed by beta-glucosidase: bglB_1, bglB_2; beta-glucosidase: bglA.

Name of this pathway: Cyanoamino acid metabolism - Martelella mediterranea
KEGG pathway mmed00460
Class: Metabolism > Metabolism of other amino acids
